Organism: Marivirga tractuosa DSM 4126, genome GCF_000183425.1 (Bacteroidota); 1 of 12 orthologous groups of one pathway present.

- TadD, Flp/Tad pilus assembly pilotin TadD, contains TPR repeats (COG5010): FTRAC_RS00650 (WP_013452288.1, 621 aa), FTRAC_RS01050 (WP_013452366.1, 240 aa), FTRAC_RS06865 (WP_013453511.1, 1579 aa), FTRAC_RS13375 (WP_013454796.1, 469 aa)
Not found in this genome: CpaA (COG4960), CpaB (COG3745), CpaC (COG4964), CpaE (COG4963), CpaF (COG4962), Flp (COG3847), RcpB (COG6008), TadB (COG4965), TadC (COG2064), TadE (COG4961), TadF (COG6007)

Pathway or system: Flp/Tad pili.
